Peptidoglycan biosynthesis - Shewanella baltica OS195
KEGG pathway sbn00550
Organism: Shewanella baltica OS195 (Prokaryotes > Bacteria > other Gammaproteobacteria > Shewanella)
Genes are placed on KEGG's reference pathway by orthology. The organism may not use every step.
Class: Metabolism > Glycan biosynthesis and metabolism

[Reactions]
- UDP-N-acetyl-alpha-D-glucosamine => UDP-N-acetyl-3-(1-carboxyvinyl)-D-glucosamine. Phosphoenolpyruvate + UDP-N-acetyl-alpha-D-glucosamine <=> UDP-N-acetyl-3-(1-carboxyvinyl)-D-glucosamine + Orthophosphate (R00660, EC 2.5.1.7). Catalysed by UDP-N-acetylglucosamine 1-carboxyvinyltransferase: Sbal195_0728.
- UDP-N-acetyl-3-(1-carboxyvinyl)-D-glucosamine => UDP-N-acetylmuramate. UDP-N-acetylmuramate + NAD+ <=> UDP-N-acetyl-3-(1-carboxyvinyl)-D-glucosamine + NADH + H+ (R03191, EC 1.3.1.98). Catalysed by UDP-N-acetylmuramate dehydrogenase: Sbal195_0183.
- UDP-N-acetylmuramate => UDP-N-acetylmuramoyl-L-alanine. ATP + UDP-N-acetylmuramate + L-Alanine <=> ADP + Orthophosphate + UDP-N-acetylmuramoyl-L-alanine (R03193, EC 6.3.2.8). Catalysed by UDP-N-acetylmuramate--alanine ligase: Sbal195_0414.
- UDP-N-acetylmuramoyl-L-alanine => UDP-N-acetylmuramoyl-L-alanyl-D-glutamate. ATP + UDP-N-acetylmuramoyl-L-alanine + D-Glutamate <=> ADP + Orthophosphate + UDP-N-acetylmuramoyl-L-alanyl-D-glutamate (R02783, EC 6.3.2.9). Catalysed by UDP-N-acetylmuramoylalanine--D-glutamate ligase: Sbal195_0411.
- UDP-N-acetylmuramoyl-L-alanyl-gamma-D-glutamyl-L-lysine + D-Alanyl-D-alanine => UDPMurNAc(oyl-L-Ala-D-gamma-Glu-L-Lys-D-Ala-D-Ala). ATP + UDP-N-acetylmuramoyl-L-alanyl-gamma-D-glutamyl-L-lysine + D-Alanyl-D-alanine <=> ADP + Orthophosphate + UDPMurNAc(oyl-L-Ala-D-gamma-Glu-L-Lys-D-Ala-D-Ala) (R04573, EC 6.3.2.10). Catalysed by UDP-N-acetylmuramoyl-tripeptide--D-alanyl-D-alanine ligase: Sbal195_0409.
- UDPMurNAc(oyl-L-Ala-D-gamma-Glu-L-Lys-D-Ala-D-Ala) + di-trans,poly-cis-Undecaprenyl phosphate => MurAc(oyl-L-Ala-D-gamma-Glu-L-Lys-D-Ala-D-Ala)-diphospho-undecaprenol. UDPMurNAc(oyl-L-Ala-D-gamma-Glu-L-Lys-D-Ala-D-Ala) + di-trans,poly-cis-Undecaprenyl phosphate <=> UMP + MurAc(oyl-L-Ala-D-gamma-Glu-L-Lys-D-Ala-D-Ala)-diphospho-undecaprenol (R05629, EC 2.7.8.13). Catalysed by phospho-N-acetylmuramoyl-pentapeptide-transferase: Sbal195_0410.
- MurAc(oyl-L-Ala-D-gamma-Glu-L-Lys-D-Ala-D-Ala)-diphospho-undecaprenol => Undecaprenyl-diphospho-N-acetylmuramoyl-(N-acetylglucosamine)-L-alanyl-gamma-D-glutamyl-L-lysyl-D-alanyl-D-alanine. MurAc(oyl-L-Ala-D-gamma-Glu-L-Lys-D-Ala-D-Ala)-diphospho-undecaprenol + UDP-N-acetyl-alpha-D-glucosamine <=> Undecaprenyl-diphospho-N-acetylmuramoyl-(N-acetylglucosamine)-L-alanyl-gamma-D-glutamyl-L-lysyl-D-alanyl-D-alanine + UDP (R05662, EC 2.4.1.227). Catalysed by UDP-N-acetylglucosamine--N-acetylmuramyl-(pentapeptide) pyrophosphoryl-undecaprenol N-acetylglucosamine transferase: Sbal195_0413.
- UDP-N-acetylmuramoyl-L-alanyl-D-glutamate => UDP-N-acetylmuramoyl-L-alanyl-gamma-D-glutamyl-meso-2,6-diaminopimelate. ATP + UDP-N-acetylmuramoyl-L-alanyl-D-glutamate + meso-2,6-Diaminoheptanedioate <=> ADP + Orthophosphate + UDP-N-acetylmuramoyl-L-alanyl-gamma-D-glutamyl-meso-2,6-diaminopimelate (R02788, EC 6.3.2.13). Catalysed by UDP-N-acetylmuramoyl-L-alanyl-D-glutamate--2,6-diaminopimelate ligase: Sbal195_0408.
- UDP-N-acetylmuramoyl-L-alanyl-gamma-D-glutamyl-meso-2,6-diaminopimelate + D-Alanyl-D-alanine => UDP-N-acetylmuramoyl-L-alanyl-D-glutamyl-6-carboxy-L-lysyl-D-alanyl-D-alanine. ATP + UDP-N-acetylmuramoyl-L-alanyl-gamma-D-glutamyl-meso-2,6-diaminopimelate + D-Alanyl-D-alanine <=> ADP + Orthophosphate + UDP-N-acetylmuramoyl-L-alanyl-D-glutamyl-6-carboxy-L-lysyl-D-alanyl-D-alanine (R04617, EC 6.3.2.10). Catalysed by UDP-N-acetylmuramoyl-tripeptide--D-alanyl-D-alanine ligase: Sbal195_0409.
- UDP-N-acetylmuramoyl-L-alanyl-D-glutamyl-6-carboxy-L-lysyl-D-alanyl-D-alanine + di-trans,poly-cis-Undecaprenyl phosphate => Undecaprenyl-diphospho-N-acetylmuramoyl-L-alanyl-D-glutamyl-meso-2,6-diaminopimeloyl-D-alanyl-D-alanine. UDP-N-acetylmuramoyl-L-alanyl-D-glutamyl-6-carboxy-L-lysyl-D-alanyl-D-alanine + di-trans,poly-cis-Undecaprenyl phosphate <=> UMP + Undecaprenyl-diphospho-N-acetylmuramoyl-L-alanyl-D-glutamyl-meso-2,6-diaminopimeloyl-D-alanyl-D-alanine (R05630, EC 2.7.8.13). Catalysed by phospho-N-acetylmuramoyl-pentapeptide-transferase: Sbal195_0410.
- Undecaprenyl-diphospho-N-acetylmuramoyl-L-alanyl-D-glutamyl-meso-2,6-diaminopimeloyl-D-alanyl-D-alanine => Undecaprenyl-diphospho-N-acetylmuramoyl-(N-acetylglucosamine)-L-alanyl-D-glutamyl-meso-2,6-diaminopimeloyl-D-alanyl-D-alanine. Undecaprenyl-diphospho-N-acetylmuramoyl-L-alanyl-D-glutamyl-meso-2,6-diaminopimeloyl-D-alanyl-D-alanine + UDP-N-acetyl-alpha-D-glucosamine <=> Undecaprenyl-diphospho-N-acetylmuramoyl-(N-acetylglucosamine)-L-alanyl-D-glutamyl-meso-2,6-diaminopimeloyl-D-alanyl-D-alanine + UDP (R05032, EC 2.4.1.227). Catalysed by UDP-N-acetylglucosamine--N-acetylmuramyl-(pentapeptide) pyrophosphoryl-undecaprenol N-acetylglucosamine transferase: Sbal195_0413.
- UDP-N-acetyl-3-(1-carboxyvinyl)-D-glucosamine => UDP-N-acetylmuramate. UDP-N-acetylmuramate + NADP+ <=> UDP-N-acetyl-3-(1-carboxyvinyl)-D-glucosamine + NADPH + H+ (R03192, EC 1.3.1.98). Catalysed by UDP-N-acetylmuramate dehydrogenase: Sbal195_0183.
- D-Alanine <=> D-Alanyl-D-alanine. ATP + 2 D-Alanine <=> ADP + Orthophosphate + D-Alanyl-D-alanine (R01150, EC 6.3.2.4). Catalysed by D-alanine-D-alanine ligase: Sbal195_2090.
- trans,trans-Farnesyl diphosphate => di-trans,poly-cis-Undecaprenyl diphosphate. trans,trans-Farnesyl diphosphate + 8 Isopentenyl diphosphate <=> di-trans,poly-cis-Undecaprenyl diphosphate + 8 Diphosphate (R06447, EC 2.5.1.31). Catalysed by undecaprenyl diphosphate synthase: Sbal195_1485.
- di-trans,poly-cis-Undecaprenyl diphosphate => di-trans,poly-cis-Undecaprenyl phosphate. di-trans,poly-cis-Undecaprenyl diphosphate + H2O <=> di-trans,poly-cis-Undecaprenyl phosphate + Orthophosphate (R05627, EC 3.6.1.27). Catalysed by undecaprenyl-diphosphatase: Sbal195_1229; undecaprenyl-diphosphatase: Sbal195_0435.

[Other genes on the map]
- Sbal195_0956: monofunctional biosynthetic peptidoglycan transglycosylase [K03814; EC 2.4.99.28]
- Sbal195_4208: penicillin-binding protein, 1A family [K05366; EC 2.4.99.28, 3.4.16.4]
- Sbal195_3868: penicillin-binding protein 1B [K05365; EC 2.4.99.28, 3.4.16.4]
- Sbal195_0072: penicillin-binding protein 1C [K05367; EC 2.4.99.28]
- Sbal195_0412: cell division protein FtsW [K03588; EC 2.4.99.28]
- Sbal195_3454: rod shape-determining protein RodA [K05837; EC 2.4.99.28]
- Sbal195_3453: penicillin-binding protein 2 [K05515; EC 3.4.16.4]
- Sbal195_0407: Peptidoglycan glycosyltransferase [K03587; EC 3.4.16.4]
- Sbal195_3457: Serine-type D-Ala-D-Ala carboxypeptidase [K07258; EC 3.4.16.4]
- Sbal195_2388: D-alanyl-D-alanine carboxypeptidase/D-alanyl-D-alanine-endopeptidase [K07259; EC 3.4.16.4, 3.4.21.-]
